Cell cycle organisation > cell cycle control > regulation > MuvB/DREAM regulatory complexes > component ALY
Oryza sativa ssp. indica, MapMan bin assignment (PLAZA 5.0)

Identifier: 13.1.2.1.1
Parent bin: Cell cycle organisation > cell cycle control > regulation > MuvB/DREAM regulatory complexes

Genes assigned to this bin (2):
- OsR498G0100325700.01
- OsR498G0306632300.01
